CDP-diacylglycerol biosynthesis in Ureibacillus sinduriensis BLB-1 = JCM 15800

Class: Phospholipid metabolism. Proteins placed by automatic annotation (unreviewed entries).

Sub-pathway: CDP-diacylglycerol from sn-glycerol 3-phosphate
Step 3 of 3: phosphatidate cytidylyltransferase (EC 2.7.7.41). Genes: CD33_18110 (A0A0A3HMZ4)
  a 1,2-diacyl-sn-glycero-3-phosphate + CTP + H(+) = a CDP-1,2-diacyl-sn-glycerol + diphosphate [RHEA:16229]
